L-tryptophan degradation via kynurenine pathway in Colletotrichum gloeosporioides

Class: Amino-acid degradation. Proteins placed by automatic annotation (unreviewed entries).

Sub-pathway: L-kynurenine from L-tryptophan
Step 2 of 2: arylformamidase (EC 3.5.1.9). Genes: GCG54_00008368 (A0A8H4CHH6), GCG54_00001755 (A0A8H4FSX9)
  N-formyl-L-kynurenine + H2O = L-kynurenine + formate + H(+) [RHEA:13009]
